Organism: Achromobacter agilis. Proteins placed by automatic annotation (unreviewed entries).

Member: acyl phosphate:glycerol-3-phosphate acyltransferase (EC 2.3.1.275). Genes: plsY (AGI3411_02957, A0A446CHL0)
  an acyl phosphate + sn-glycerol 3-phosphate = a 1-acyl-sn-glycero-3-phosphate + phosphate [RHEA:34075]
Member: phosphate acyltransferase (EC 2.3.1.274). Genes: plsX (AGI3411_01086, A0A446C5U2)
  a fatty acyl-[ACP] + phosphate = an acyl phosphate + holo-[ACP] [RHEA:42292]

Pathway: phospholipid metabolism (lipid metabolism) in Achromobacter agilis.
